Organism: Candidatus Saccharibacteria bacterium RAAC3 TM7 1, genome GCA_000503915.1 (Other_Bacteria); 4 of 10 orthologous groups of one pathway present.

- PyrD, Dihydroorotate dehydrogenase (COG0167; EC 1.3.5.2): RAAC3_TM7C00001G0700 (AHB42542.1, 378 aa)
  (S)-dihydroorotate + a quinone = orotate + a quinol
- Adk, Adenylate kinase (COG0563; EC 2.7.4.3): RAAC3_TM7C00001G0209 (AHB42074.1, 236 aa), RAAC3_TM7C00001G0525 (AHB42371.1, 183 aa)
  AMP + ATP = 2 ADP
- Ndk, Nucleoside diphosphate kinase (COG0105; EC 2.7.4.6): RAAC3_TM7C00001G0466 (AHB42320.1, 168 aa)
  (1) a ribonucleoside 5'-diphosphate + ATP = a ribonucleoside 5'-triphosphate + ADP. (2) a 2'-deoxyribonucleoside 5'-diphosphate + ATP = a 2'-deoxyribonucleoside 5'-triphosphate + ADP
- PyrG, CTP synthase (UTP-ammonia lyase) (COG0504; EC 6.3.4.2): RAAC3_TM7C00001G0378 (AHB42235.1, 534 aa)
  UTP + L-glutamine + ATP + H2O = CTP + L-glutamate + ADP + phosphate + 2 H(+)
Not found in this genome: PyrB (COG0540), PyrC (COG0418), AllB (COG0044), PyrE (COG0461), PyrF (COG0284), PyrH (COG0528)

Pathway or system: Pyrimidine biosynthesis.
